L-threonine biosynthesis in Nitrosarchaeum koreense MY1

Class: Amino-acid biosynthesis. Proteins placed by automatic annotation (unreviewed entries).

Sub-pathway: L-threonine from L-aspartate
Step 1 of 5: aspartate kinase (EC 2.7.2.4). Genes: MY1_1853 (F9CUG4)
  L-aspartate + ATP = 4-phospho-L-aspartate + ADP [RHEA:23776]
Step 4 of 5: homoserine kinase (EC 2.7.1.39). Genes: thrB (MY1_1952, F9CUZ2)
  L-homoserine + ATP = O-phospho-L-homoserine + ADP + H(+) [RHEA:13985]
Step 5 of 5: threonine synthase (EC 4.2.3.1). Genes: MY1_1667 (F9CYM1)
  O-phospho-L-homoserine + H2O = L-threonine + phosphate [RHEA:10840]

Not placed at a step:
Other members. Genes: MY1_0701 (F9CW12), MY1_1707 (F9CYR0)
